Organism: Cronobacter sakazakii ATCC BAA-894. Proteins placed by automatic annotation (unreviewed entries).

Sub-pathway: 7,8-dihydroneopterin triphosphate from GTP
Step 1 of 1: GTP cyclohydrolase I (EC 3.5.4.16). Genes: folE (ESA_01085, A7MLK2)
  GTP + H2O = 7,8-dihydroneopterin 3'-triphosphate + formate + H(+) [RHEA:17473]

Pathway: 7,8-dihydroneopterin triphosphate biosynthesis (cofactor biosynthesis) in Cronobacter sakazakii ATCC BAA-894.
